A KEGG organism pathway
Organism: Dolichospermum compactum (Prokaryotes > Bacteria > Cyanobacteriota > Dolichospermum)
Projected from a reference pathway through KEGG orthologs, so not all of it need apply to this organism.
Only part of this genome's gene assignments is listed here.

Reaction sequence 1
1) D-Glucose 1-phosphate => dTDP-glucose. dTTP + D-Glucose 1-phosphate <=> Diphosphate + dTDP-glucose (R02328, EC 2.7.7.24). Catalysed by glucose-1-phosphate thymidylyltransferase: NIES806_16780.
2) dTDP-glucose => dTDP-4-oxo-6-deoxy-D-glucose. dTDP-glucose <=> dTDP-4-oxo-6-deoxy-D-glucose + H2O (R06513, EC 4.2.1.46). Catalysed by dTDP-glucose 4,6-dehydratase: NIES806_22310.
3) dTDP-4-oxo-6-deoxy-D-glucose <=> dTDP-4-dehydro-beta-L-rhamnose (R06514, EC 5.1.3.13). Catalysed by dTDP-4-dehydrorhamnose 3,5-epimerase: NIES806_09430, NIES806_16800.
4) dTDP-4-dehydro-beta-L-rhamnose => dTDP-L-rhamnose. dTDP-L-rhamnose + NADP+ <=> dTDP-4-dehydro-beta-L-rhamnose + NADPH + H+ (R02777, EC 1.1.1.133). Catalysed by dTDP-4-dehydrorhamnose reductase: NIES806_16790.

Name of this pathway: Polyketide sugar unit biosynthesis - Dolichospermum compactum
KEGG pathway dcm00523
Class: Metabolism > Metabolism of terpenoids and polyketides

Modules complete in this genome
* dTDP-L-Rha biosynthesis, Glc-1P => dTDP-L-Rha (M00793)
